Butanoate metabolism in Terrisporobacter mayombei ERR2221147
Subsystem of AGORA2 Terrisporobacter mayombei ERR2221147, a genome-scale metabolic model of Terrisporobacter mayombei ERR2221147, version 2.01. It holds 3 reactions and 5 genes.

reaction | equation | compartment | EC | gene rule | PMID
BCOAACT: butyrate---acetoacetate CoA-transferase | Acetoacetate + Butanoyl-CoA <-> Acetoacetyl-CoA + Butyrate | cytosol | 2.8.3.9 | ERR2221147.contigs.RAST.CDS.1731 | -
BUTKr: Butyrate kinase, reversible | ATP + Butyrate <-> ADP + Butanoyl phosphate | cytosol | 2.7.2.7 | ERR2221147.contigs.RAST.CDS.1056 or ERR2221147.contigs.RAST.CDS.27 | -
PBUTT: Phosphate butyryltransferase (EC 2.3.1.19) | Butanoyl-CoA + phosphate <-> Butanoyl phosphate + CoA | cytosol | 2.3.1.19 | ERR2221147.contigs.RAST.CDS.1054 or ERR2221147.contigs.RAST.CDS.26 | -